Dafachronic acid biosynthesis in Vespula germanica

Class: Steroid hormone biosynthesis. Proteins placed by automatic annotation (unreviewed entries).

Member: cholesterol 7-desaturase (EC 1.14.19.21). Genes: HZH68_004651 (A0A834NIH7)
  cholesterol + NADPH + O2 + H(+) = 7-dehydrocholesterol + NADP(+) + 2 H2O [RHEA:45024]
  cholesterol + NADH + O2 + H(+) = 7-dehydrocholesterol + NAD(+) + 2 H2O [RHEA:51644]
